Candidatus Paraluminiphilus aquimaris JH123
===========================================

Carbohydrate-active enzymes of this genome, by CAZy family (locus or protein name [GenBank protein]).
Taxonomy ID: 2518994
Lineage: cellular organisms; Bacteria; Pseudomonadati; Pseudomonadota; Gammaproteobacteria; Cellvibrionales; Halieaceae; Candidatus Paraluminiphilus
Glycoside Hydrolases (GH) in 23 proteins; GlycosylTransferases (GT) in 14 proteins; Carbohydrate Esterases (CE) in 1 proteins; Carbohydrate-Binding Modules (CBM) in 3 proteins

GH2 (2): E0F26_01695 [UZP73523.1]; E0F26_10760 [UZP75187.1]
GH3 (4): E0F26_04190 (NagZ) [UZP73991.1]; E0F26_01550 [UZP75528.1]; E0F26_10040 [UZP75057.1]; E0F26_10095 [UZP75067.1]
GH13 (1): E0F26_11460 [UZP75314.1]
GH16 (2): E0F26_10075 [UZP75064.1]; E0F26_01285 [UZP73448.1]
GH17 (3): E0F26_01735 [UZP73529.1]; E0F26_07015 [UZP75587.1]; E0F26_07020 [UZP74506.1]
GH23 (2): E0F26_08245 [UZP74728.1]; E0F26_11065 (MltF) [UZP75243.1]
GH36 (1): E0F26_01875 [UZP73554.1]
GH81 (1): E0F26_05760 [UZP74281.1]
GH103 (1): E0F26_00660 (MltB) [UZP73334.1]
GH149 (1): E0F26_07025 [UZP74507.1]
GH158 (1): E0F26_07035 [UZP74508.1]
GH178 (1): E0F26_02975 [UZP73765.1]
GH188 (1): E0F26_01890 [UZP73557.1]
GHnc (2): E0F26_09795 [UZP75621.1]; E0F26_00655 [UZP73333.1]
GT1 (1): E0F26_03020 [UZP73773.1]
GT4 (3): E0F26_06010 (fragment) [UZP74321.1]; E0F26_10290 [UZP75101.1]; E0F26_02965 [UZP73763.1]
GT9 (1): E0F26_09275 [UZP74915.1]
GT19 (1): E0F26_11615 (LpxB) [UZP75343.1]
GT28 (1): E0F26_12020 (MurG) [UZP75418.1]
GT30 (1): E0F26_02985 [UZP73767.1]
GT51 (1): E0F26_03610 [UZP75547.1]
GT60 (1): E0F26_09325 [UZP74923.1]
GT81 (1): E0F26_11465 [UZP75315.1]
GT119 (2): E0F26_00665 (RodA) [UZP73335.1]; E0F26_12025 (FtsW) [UZP75419.1]
GTnc (1): E0F26_06000 [UZP74319.1]
CE11 (1): E0F26_11990 [UZP75413.1]
CBM50 (3): E0F26_04350 [UZP75559.1]; E0F26_07825 [UZP74650.1]; E0F26_02810 [UZP73733.1]